Organism: Salipaludibacillus keqinensis. Proteins placed by automatic annotation (unreviewed entries).

Sub-pathway: formate from pyruvate
Step 1 of 1: formate C-acetyltransferase (EC 2.3.1.54). Genes: CR194_06130 (A0A323TJY0)
  formate + acetyl-CoA = pyruvate + CoA [RHEA:11844]

Pathway: pyruvate fermentation (fermentation) in Salipaludibacillus keqinensis.
